hydroxymethylpyrimidine salvage

Organism: Yersinia pestis CO92
Source: YPES214092Cyc 21.5 (computationally predicted pathway/genome database)

Reactions in order:
1. ATP + hydroxymethylpyrimidine => H+ + ADP + 4-amino-2-methyl-5-phosphomethylpyrimidine (EC 2.7.1.49; OHMETPYRKIN-RXN)
   no enzyme is linked to this step in the database
2. 4-amino-2-methyl-5-phosphomethylpyrimidine + ATP => 4-amino-2-methyl-5-diphosphomethylpyrimidine + ADP (EC 2.7.4.7; PYRIMSYN3-RXN)
   enzyme: phosphomethylpyrimidine kinase, encoded by thiD (YPO2859)

Genes (1): thiD

Identifier: PWY-6910
Synonyms: HMP salvage
Pathway class: Thiamine Salvage
Part of: thiamin salvage II
Linked pathways: 4-amino-2-methyl-5-diphosphomethylpyrimidine -> thiamin diphosphate biosynthesis II (Bacillus)
Evidence: computational
